A KEGG organism pathway
Organism: Engelhardtia mirabilis (Prokaryotes > Bacteria > Planctomycetota > Engelhardtia)
Genes are placed on KEGG's reference pathway by orthology. The organism may not use every step.
Only part of this genome's gene assignments is listed here.

## Reaction sequence 1 (genes listed for only part of it)
1) Phosphatidate => CDP-diacylglycerol. CTP + Phosphatidate <=> Diphosphate + CDP-diacylglycerol (R01799, EC 2.7.7.41). Catalysed by phosphatidate cytidylyltransferase: cdsA (Pla133_41130).
2) CDP-diacylglycerol => Phosphatidylserine. Reaction R01800.
3) Phosphatidylserine => Phosphatidylethanolamine. Phosphatidylserine <=> Phosphatidylethanolamine + CO2 (R02055, EC 4.1.1.65). Catalysed by phosphatidylserine decarboxylase: psd (Pla133_40160).

## Further reactions
1,2-Diacyl-sn-glycerol => Phosphatidate. ATP + 1,2-Diacyl-sn-glycerol <=> ADP + Phosphatidate (R02240, EC 2.7.1.107). Catalysed by diacylglycerol kinase (ATP): dagK (Pla133_41020).
sn-Glycerol 3-phosphate <=> Glycerone phosphate. sn-Glycerol 3-phosphate + NAD+ <=> Glycerone phosphate + NADH + H+ (R00842, EC 1.1.1.94). Catalysed by glycerol-3-phosphate dehydrogenase (NAD(P)+): gpsA (Pla133_13850).
sn-Glycerol 3-phosphate <=> Glycerone phosphate. sn-Glycerol 3-phosphate + NADP+ <=> Glycerone phosphate + NADPH + H+ (R00844, EC 1.1.1.94). Catalysed by glycerol-3-phosphate dehydrogenase (NAD(P)+): gpsA.
sn-Glycerol 3-phosphate <=> Glycerone phosphate. sn-Glycerol 3-phosphate + FAD <=> Glycerone phosphate + FADH2 (R00848, EC 1.1.5.3). Catalysed by glycerol-3-phosphate dehydrogenase: glpD_2 (Pla133_49410).
sn-Glycerol 3-phosphate => 1-Acyl-sn-glycerol 3-phosphate. Acyl phosphate + sn-Glycerol 3-phosphate <=> 1-Acyl-sn-glycerol 3-phosphate + Orthophosphate (R12241, EC 2.3.1.275). Catalysed by acyl phosphate:glycerol-3-phosphate acyltransferase: plsY (Pla133_13840).
CDP-diacylglycerol => Phosphatidylglycerophosphate. CDP-diacylglycerol + sn-Glycerol 3-phosphate <=> CMP + Phosphatidylglycerophosphate (R01801, EC 2.7.8.5). Catalysed by CDP-diacylglycerol---glycerol-3-phosphate 3-phosphatidyltransferase: pgsA (Pla133_48040).
Phosphatidylglycerophosphate => Phosphatidylglycerol. Phosphatidylglycerophosphate + H2O <=> Phosphatidylglycerol + Orthophosphate (R02029, EC 3.1.3.27). Catalysed by phosphatidylglycerophosphatase A: pgpA (Pla133_48030).
Phosphatidylglycerol => Cardiolipin. 2 Phosphatidylglycerol <=> Cardiolipin + Glycerol (R07390, EC 2.7.8.-). Catalysed by cardiolipin synthase A/B: cls (Pla133_03870), clsA (Pla133_45830).

The pathway described above: Glycerophospholipid metabolism - Engelhardtia mirabilis
KEGG pathway pbap00564
Class: Metabolism > Lipid metabolism

## Modules complete in this genome
Phosphatidylethanolamine (PE) biosynthesis, PA => PS => PE (M00093)
